A KEGG organism pathway
Organism: Microbacterium esteraromaticum (Prokaryotes > Bacteria > Actinomycetota > Microbacterium)
Genes are placed on KEGG's reference pathway by orthology. The organism may not use every step.

Reactions
L-Aspartate => 4-Phospho-L-aspartate. ATP + L-Aspartate <=> ADP + 4-Phospho-L-aspartate (R00480, EC 2.7.2.4). Catalysed by aspartate kinase: PTQ19_12200.
Sulfate => Adenylyl sulfate. ATP + Sulfate <=> Diphosphate + Adenylyl sulfate (R00529, EC 2.7.7.4). Catalysed by sulfate adenylyltransferase subunit 1: PTQ19_14740; sulfate adenylyltransferase subunit 2: cysD (PTQ19_14745).
Pyruvate + L-Aspartate 4-semialdehyde => (2S,4S)-4-Hydroxy-2,3,4,5-tetrahydrodipicolinate. L-Aspartate 4-semialdehyde + Pyruvate <=> (2S,4S)-4-Hydroxy-2,3,4,5-tetrahydrodipicolinate + H2O (R10147, EC 4.3.3.7). Catalysed by 4-hydroxy-tetrahydrodipicolinate synthase: dapA (PTQ19_06040), PTQ19_14510.
(2S,4S)-4-Hydroxy-2,3,4,5-tetrahydrodipicolinate => 2,3,4,5-Tetrahydrodipicolinate. 2,3,4,5-Tetrahydrodipicolinate + NAD+ + H2O <=> (2S,4S)-4-Hydroxy-2,3,4,5-tetrahydrodipicolinate + NADH + H+ (R04198, EC 1.17.1.8). Catalysed by 4-hydroxy-tetrahydrodipicolinate reductase: dapB (PTQ19_06000).
(2S,4S)-4-Hydroxy-2,3,4,5-tetrahydrodipicolinate => 2,3,4,5-Tetrahydrodipicolinate. 2,3,4,5-Tetrahydrodipicolinate + NADP+ + H2O <=> (2S,4S)-4-Hydroxy-2,3,4,5-tetrahydrodipicolinate + NADPH + H+ (R04199, EC 1.17.1.8). Catalysed by 4-hydroxy-tetrahydrodipicolinate reductase: dapB.

Other genes on the map
PTQ19_12195: aspartate-semialdehyde dehydrogenase [K00133; EC 1.2.1.11]

The pathway described above: Monobactam biosynthesis - Microbacterium esteraromaticum
KEGG pathway mest00261
Class: Metabolism > Biosynthesis of other secondary metabolites
